Pathway: Porphyrin metabolism - Sutterella faecalis
KEGG pathway sutk00860
Organism: Sutterella faecalis (Prokaryotes > Bacteria > Betaproteobacteria > Sutterella)
Genes are placed on KEGG's reference pathway by orthology. The organism may not use every step.
Class: Metabolism > Metabolism of cofactors and vitamins

Heme biosynthesis, plants and bacteria, glutamate => heme (module M00121, complete in this genome):
Step 1: L-Glutamate => L-Glutamyl-tRNA(Glu). tRNA(Glu) + L-Glutamate + ATP <=> L-Glutamyl-tRNA(Glu) + Diphosphate + AMP (R05578, EC 6.1.1.17). Catalysed by glutamyl-tRNA synthetase: gltX (FG381_05090).
Step 2: L-Glutamyl-tRNA(Glu) => (S)-4-Amino-5-oxopentanoate. L-Glutamyl-tRNA(Glu) + NADPH + H+ <=> (S)-4-Amino-5-oxopentanoate + tRNA(Glu) + NADP+ (R04109, EC 1.2.1.70). Catalysed by glutamyl-tRNA reductase: FG381_08690.
Step 3: (S)-4-Amino-5-oxopentanoate => 5-Aminolevulinate. 5-Aminolevulinate <=> (S)-4-Amino-5-oxopentanoate (R02272, EC 5.4.3.8). Catalysed by glutamate-1-semialdehyde 2,1-aminomutase: hemL (FG381_09010).
Step 4: 5-Aminolevulinate => Porphobilinogen. 2 5-Aminolevulinate <=> Porphobilinogen + 2 H2O (R00036, EC 4.2.1.24). Catalysed by porphobilinogen synthase: hemB (FG381_08545).
Step 5: Porphobilinogen => Hydroxymethylbilane. 4 Porphobilinogen + H2O <=> Hydroxymethylbilane + 4 Ammonia (R00084, EC 2.5.1.61). Catalysed by hydroxymethylbilane synthase: hemC (FG381_06350).
Step 6: Hydroxymethylbilane => Uroporphyrinogen III. Hydroxymethylbilane <=> Uroporphyrinogen III + H2O (R03165, EC 4.2.1.75). Catalysed by uroporphyrinogen-III synthase: FG381_06345.
Step 7: Uroporphyrinogen III => Coproporphyrinogen III. Uroporphyrinogen III <=> Coproporphyrinogen III + 4 CO2 (R03197, EC 4.1.1.37). Catalysed by uroporphyrinogen decarboxylase: FG381_08065.
Step 8: Coproporphyrinogen III => Protoporphyrinogen IX. Coproporphyrinogen III + 2 S-Adenosyl-L-methionine <=> Protoporphyrinogen IX + 2 CO2 + 2 L-Methionine + 2 5'-Deoxyadenosine (R06895, EC 1.3.98.3). Catalysed by oxygen-independent coproporphyrinogen III oxidase: hemN (FG381_04845).
Step 9: Protoporphyrinogen IX => Protoporphyrin. Protoporphyrinogen IX + 3 Quinone <=> Protoporphyrin + 3 Hydroquinone (R09489, EC 1.3.5.3). Catalysed by menaquinone-dependent protoporphyrinogen oxidase: hemG (FG381_06790).
Step 10: Protoporphyrin => Heme. Protoporphyrin + Fe2+ <=> Heme + 2 H+ (R00310, EC 4.98.1.1). Catalysed by protoporphyrin/coproporphyrin ferrochelatase: FG381_06745.

Further reactions:
* Hydrogenobyrinate a,c diamide => Cob(II)yrinate a,c diamide. Hydrogenobyrinate a,c diamide + Cobalt ion + ATP + H2O <=> Cob(II)yrinate a,c diamide + Orthophosphate + ADP + H+ (R05227, EC 6.6.1.2). Catalysed by cobaltochelatase CobS: FG381_01220.
* Coproporphyrin III => Fe-coproporphyrin III. Fe-coproporphyrin III + 2 H+ <=> Coproporphyrin III + Fe2+ (R11329, EC 4.99.1.9). Catalysed by protoporphyrin/coproporphyrin ferrochelatase: FG381_06745.
* Uroporphyrinogen I => Coproporphyrinogen I. Uroporphyrinogen I <=> Coproporphyrinogen I + 4 CO2 (R04972, EC 4.1.1.37). Catalysed by uroporphyrinogen decarboxylase: FG381_08065.

Modules complete in this genome:
* Heme biosynthesis, plants and bacteria, glutamate => heme (M00121)
